# Lipopolysaccharide biosynthesis - Xylella fastidiosa M12
KEGG pathway xfm00540
Organism: Xylella fastidiosa M12 (Prokaryotes > Bacteria > other Gammaproteobacteria > Xylella)
The steps and any description are KEGG's general ones. This genome's genes are matched to them by orthology.
Class: Metabolism > Glycan biosynthesis and metabolism

Lipopolysaccharide (LPS) is the major component of the outer membrane of Gram-negative bacteria consisting of three domains: a hydrophobic anchor called lipid A, a non-repeating core oligosaccharide (OS) and a repetitive glycan polymer called O-antigen or O-polysaccharide (O-PS). The enzymes for the biosynthesis of lipid A are well conserved among Gram-negative bacterial species. The core OS connecting lipid A with O-antigen is divided into inner and outer parts. Five core types, K-12 and R1-R4, are identified in Escherichia coli, with the common inner part composed of Kdo (ketodeoxyoctulosonic acid) and Hep (heptose) residues and the outer part made of various sugar residues. O-antigen is the most variable part used for serotyping of pathogenic Escherichia coli, where about 170 types are known. All three domains are involved in toxicity, pathogenicity, antimicrobial resistance and other activities.

KDO2-lipid A biosynthesis, Raetz pathway, LpxL-LpxM type (module M00060, partly present)
(1) UDP-N-acetyl-alpha-D-glucosamine => UDP-3-O-(3-hydroxytetradecanoyl)-N-acetylglucosamine. (3R)-3-Hydroxytetradecanoyl-[acyl-carrier protein] + UDP-N-acetyl-alpha-D-glucosamine <=> Acyl-carrier protein + UDP-3-O-(3-hydroxytetradecanoyl)-N-acetylglucosamine (R04567, EC 2.3.1.129). Catalysed by UDP-N-acetylglucosamine acyltransferase: Xfasm12_0354.
(2) UDP-3-O-(3-hydroxytetradecanoyl)-N-acetylglucosamine => UDP-3-O-(3-hydroxytetradecanoyl)-D-glucosamine. UDP-3-O-(3-hydroxytetradecanoyl)-N-acetylglucosamine + H2O <=> UDP-3-O-(3-hydroxytetradecanoyl)-D-glucosamine + Acetate (R04587, EC 3.5.1.108). Catalysed by UDP-3-O-[3-hydroxymyristoyl] N-acetylglucosamine deacetylase: Xfasm12_2042.
(3) UDP-3-O-(3-hydroxytetradecanoyl)-D-glucosamine => UDP-2,3-bis(3-hydroxytetradecanoyl)glucosamine. UDP-3-O-(3-hydroxytetradecanoyl)-D-glucosamine + (3R)-3-Hydroxytetradecanoyl-[acyl-carrier protein] <=> UDP-2,3-bis(3-hydroxytetradecanoyl)glucosamine + Acyl-carrier protein (R04550, EC 2.3.1.191). Catalysed by UDP-3-O-[3-hydroxymyristoyl] glucosamine N-acyltransferase: Xfasm12_0356.
(4) UDP-2,3-bis(3-hydroxytetradecanoyl)glucosamine => Lipid X. UDP-2,3-bis(3-hydroxytetradecanoyl)glucosamine + H2O <=> UMP + Lipid X (R04549, EC 3.6.1.54). Catalysed by UDP-2,3-diacylglucosamine hydrolase: Xfasm12_2158.
(5) UDP-2,3-bis(3-hydroxytetradecanoyl)glucosamine + Lipid X => Lipid A disaccharide. UDP-2,3-bis(3-hydroxytetradecanoyl)glucosamine + Lipid X <=> UDP + Lipid A disaccharide (R04606, EC 2.4.1.182). Catalysed by lipid-A-disaccharide synthase: Xfasm12_0353.
(6) Lipid A disaccharide => 2,3,2'3'-Tetrakis(3-hydroxytetradecanoyl)-D-glucosaminyl-1,6-beta-D-glucosamine 1,4'-bisphosphate. ATP + Lipid A disaccharide <=> ADP + 2,3,2'3'-Tetrakis(3-hydroxytetradecanoyl)-D-glucosaminyl-1,6-beta-D-glucosamine 1,4'-bisphosphate (R04657, EC 2.7.1.130). Catalysed by tetraacyldisaccharide 4'-kinase: Xfasm12_0390.
(7) 2,3,2'3'-Tetrakis(3-hydroxytetradecanoyl)-D-glucosaminyl-1,6-beta-D-glucosamine 1,4'-bisphosphate => 3-Deoxy-D-manno-octulosonyl-lipid IV(A). 2,3,2'3'-Tetrakis(3-hydroxytetradecanoyl)-D-glucosaminyl-1,6-beta-D-glucosamine 1,4'-bisphosphate + CMP-3-deoxy-D-manno-octulosonate <=> 3-Deoxy-D-manno-octulosonyl-lipid IV(A) + CMP (R04658, EC 2.4.99.12). Catalysed by 3-deoxy-D-manno-octulosonic-acid transferase: Xfasm12_0085.
(8) 3-Deoxy-D-manno-octulosonyl-lipid IV(A) => KDO2-lipid IVA. 3-Deoxy-D-manno-octulosonyl-lipid IV(A) + CMP-3-deoxy-D-manno-octulosonate <=> KDO2-lipid IVA + CMP (R05074, EC 2.4.99.13). Catalysed by 3-deoxy-D-manno-octulosonic-acid transferase: Xfasm12_0085.
(9) KDO2-lipid IVA => Lauroyl-KDO2-lipid IV(A). Dodecanoyl-[acyl-carrier protein] + KDO2-lipid IVA <=> Lauroyl-KDO2-lipid IV(A) + Acyl-carrier protein (R05146, EC 2.3.1.241). Catalysed by Kdo2-lipid IVA lauroyltransferase/acyltransferase: Xfasm12_0084, Xfasm12_0702.
(10) Lauroyl-KDO2-lipid IV(A) => KDO2-lipid A. Reaction R05075. No gene is listed for this step.

Further reactions
- 1-Dephospho-KDO2-lipid A => 1-PEtN-KDO2-lipid A. Phosphatidylethanolamine + 1-Dephospho-KDO2-lipid A <=> Diacylglycerol + 1-PEtN-KDO2-lipid A (R12202, EC 2.7.8.43). Catalysed by lipid A ethanolaminephosphotransferase: Xfasm12_1854.
- 3-Deoxy-D-manno-octulosonyl-lipid IV(A) => 4-O-Phospho-alpha-Kdo-(2->6)-lipid IVA. 3-Deoxy-D-manno-octulosonyl-lipid IV(A) + ATP <=> 4-O-Phospho-alpha-Kdo-(2->6)-lipid IVA + ADP (R09767, EC 2.7.1.166). Catalysed by 3-deoxy-D-manno-octulosonic acid kinase: Xfasm12_1357.
- KDO2-lipid A => KDO2-lipid A 1-(2-aminoethyl diphosphate). Phosphatidylethanolamine + KDO2-lipid A <=> Diacylglycerol + KDO2-lipid A 1-(2-aminoethyl diphosphate) (R11555, EC 2.7.8.43). Catalysed by lipid A ethanolaminephosphotransferase: Xfasm12_1854.
- KDO2-lipid A 1-(2-aminoethyl diphosphate) => KDO2-lipid A 1,4'-bis(2-aminoethyl diphosphate). Phosphatidylethanolamine + KDO2-lipid A 1-(2-aminoethyl diphosphate) <=> Diacylglycerol + KDO2-lipid A 1,4'-bis(2-aminoethyl diphosphate) (R11557, EC 2.7.8.43). Catalysed by lipid A ethanolaminephosphotransferase: Xfasm12_1854.
- KDO2-lipid A => (S)-2-Hydroxymyristate-modified lipid A. KDO2-lipid A + 2-Oxoglutarate + Oxygen <=> (S)-2-Hydroxymyristate-modified lipid A + Succinate + CO2 (R12210, EC 1.14.11.-). Catalysed by beta-hydroxylase: Xfasm12_0925.
- Octadecanoyl-[acyl-carrier protein] + H. pylori KDO2-lipid IVA <=> Stearoyl-KDO2-lipid IVA + Acyl-carrier protein (R12193, EC 2.3.1.-). Catalysed by Kdo2-lipid IVA lauroyltransferase/acyltransferase: Xfasm12_0084, Xfasm12_0702.
- 3-Deoxy-D-manno-octulosonyl-lipid IV(A) + CMP-3-deoxy-D-manno-octulosonate <=> Di[3-deoxy-D-manno-octulosonyl]-lipid IV(A) + CMP (R06285, EC 2.4.99.13). Catalysed by 3-deoxy-D-manno-octulosonic-acid transferase: Xfasm12_0085.

Other genes on the map
- Xfasm12_0980: conserved hypothetical protein [K02847; EC 2.4.99.26]

Compounds on the reference map, across all species
UDP-N-acetyl-alpha-D-glucosamine; Acyl-carrier protein; 3-Deoxy-D-manno-octulosonate; Octadecanoyl-[acyl-carrier protein]; CMP-3-deoxy-D-manno-octulosonate; UDP-2,3-bis(3-hydroxytetradecanoyl)glucosamine; UDP-3-O-(3-hydroxytetradecanoyl)-N-acetylglucosamine; Lipid X; 2,3,2'3'-Tetrakis(3-hydroxytetradecanoyl)-D-glucosaminyl-1,6-beta-D-glucosamine 1,4'-bisphosphate; Lipid A disaccharide; Dodecanoyl-[acyl-carrier protein]; Tetradecanoyl-[acp]; UDP-3-O-(3-hydroxytetradecanoyl)-D-glucosamine; 3-Deoxy-D-manno-octulosonyl-lipid IV(A); KDO2-lipid IVA; KDO2-lipid A; Lauroyl-KDO2-lipid IV(A); ADP-L-glycero-beta-D-manno-heptose; Undecaprenyl phosphate alpha-L-Ara4N; 4-O-Phospho-alpha-Kdo-(2->6)-lipid IVA; Lipid IIA; alpha-Kdo-(2->4)-alpha-Kdo-(2->6)-[4-P-L-Ara4N]-lipid A; (9Z)-Hexadec-9-enoyl-KDO2-lipid IV(A); KDO2-lipid A 1-diphosphate; PEtN-KDO2-lipid A; KDO2-lipid A 1-(2-aminoethyl diphosphate); KDO2-lipid A 1,4'-bis(2-aminoethyl diphosphate); Lipid IVB; Deacyl-lipid IVB; Deacyl-lipid IVA; H. pylori KDO2-lipid A; Palmitoleoyl-myristoyl-KDO2-lipid A; 3'-O-Deacylated KDO2-lipid A; C16-KDO2-lipid A; 1-Dephospho-KDO2-lipid A; 1-PEtN-KDO2-lipid A; 1-PEtN-KDO-lipid A; 4'-Dephosphorylated 1-PEtN-KDO-lipid A; H. pylori KDO-lipid A; Stearoyl-KDO2-lipid IVA; Lipid IIB; (S)-2-Hydroxymyristate-modified lipid A; H. pylori KDO2-lipid IVA

Related pathways
- Amino sugar and nucleotide sugar metabolism; Biosynthesis of various nucleotide sugars
